guanine and guanosine salvage II

Organism: Streptococcus pneumoniae Taiwan19F-14
Source: SPNE487213Cyc 17.0 (computationally predicted pathway/genome database)

Identifier: PWY-6599
Pathway class: Guanine and Guanosine Salvage
Part of: purine nucleosides salvage II (plant)
Linked pathways: GMP -> guanosine nucleotides de novo biosynthesis
Evidence: computational

Reaction steps:
1. guanosine + H2O => D-ribose + guanine (EC 3.2.2.1; RXN0-366)
   no enzyme is linked to this step in the database
2. guanine + 5-phospho-α-D-ribose 1-diphosphate => GMP + diphosphate (EC 2.4.2.8; GUANPRIBOSYLTRAN-RXN)
   enzyme: hypoxanthine phosphoribosyltransferase, encoded by hpt (SPT_0046); located in cytoplasm

Genes (1): hpt
